urea degradation II

Organism: Phaseolus vulgaris
Source: CommonbeanCyc enzyme list, placed on PMN pathways by enzyme name (computationally predicted pathway/genome database)

Identifier: PWY-5704
Pathway class: Urea Degradation
Evidence in the reference record: computational

Summary (from the reference record of this pathway):
Many organisms possess enzymes for the transformation of urea into ammonia and CO2. and urea carboxylase, respectively. urease catalyzes the ATP independent cleavage of the amide bonds of urea, forming ammonia and CO2 in a single step. Ureases have been described in plants, fungi, and bacteria, and have been extensively characterized. This enzyme is nickel dependent, and a number of accessory proteins are necessary for formation of the active enzyme [PMID 12896998, 17205208]. The enzyme is particularly important for the human pathogen Helicobacter pylori, which uses ammonia production by urease for raising the pH in its microenvironment, as well as for controlling the pH homeostasis within the cell [PMID 17464061]. In that organism, urease accounts for 10–15% of the total protein content of the cell [PMID 9155571]. The other route of urea conversion, catalyzed by urea carboxylase, has been reported for yeast, algae [PMID 5679987, 4556303, 6753831] and some bacteria [PMID 15090492]. It is described in urea degradation I.

Reaction steps:
1. 2 H+ + urea + H2O => 2 ammonium + CO2 (EC 3.5.1.5; UREASE-RXN)
   enzyme: urease, encoded by Phvul.001G260000

Genes (1): Phvul.001G260000
